Pathway: Oxidative phosphorylation - Paenilisteria weihenstephanensis
KEGG pathway lwi00190
Organism: Paenilisteria weihenstephanensis (Prokaryotes > Bacteria > Bacilli > Paenilisteria)
The steps and any description are KEGG's general ones. This genome's genes are matched to them by orthology.
Class: Metabolism > Energy metabolism

Genes:
UE46_01695: NADH dehydrogenase [K03885; EC 1.6.5.9]
UE46_02860: NADH dehydrogenase [K03885; EC 1.6.5.9]
UE46_06375: protoheme IX farnesyltransferase [K02257; EC 2.5.1.141]
UE46_06370: heme A synthase [K02259; EC 1.17.99.9]
UE46_15985: quinol oxidase subunit 4 [K02829; EC 7.1.1.5]
UE46_15990: cytochrome O ubiquinol oxidase [K02828; EC 7.1.1.5]
UE46_15995: quinol oxidase subunit 1 [K02827; EC 7.1.1.5]
UE46_16000: quinol oxidase subunit 2 [K02826; EC 7.1.1.5]
UE46_14975: cytochrome D ubiquinol oxidase subunit I [K00425; EC 7.1.1.7]
UE46_14970: cytochrome d ubiquinol oxidase subunit 2 [K00426; EC 7.1.1.7]
UE46_02480: ATP F0F1 synthase subunit alpha [K02111; EC 7.1.2.2, 7.2.2.1]
UE46_02490: ATP F0F1 synthase subunit beta [K02112; EC 7.1.2.2, 7.2.2.1]
UE46_02485: ATP synthase F0F1 subunit gamma [K02115]
UE46_02475: ATP synthase F0F1 subunit delta [K02113]
UE46_02495: ATP synthase F0F1 subunit epsilon [K02114]
UE46_02460: ATP synthase subunit a [K02108]
UE46_02470: ATP synthase F0F1 subunit B [K02109]
UE46_02465: ATP synthase F0F1 subunit C [K02110]
UE46_08265: inorganic pyrophosphatase [K01507; EC 3.6.1.1]
UE46_08995: inorganic pyrophosphatase [K15986; EC 3.6.1.1]
UE46_02750: pyrophosphatase [K06019; EC 3.6.1.1]

Modules complete in this genome:
Cytochrome aa3-600 menaquinol oxidase (M00416)
F-type ATPase, prokaryotes and chloroplasts (M00157)
